Organism: Azotobacter vinelandii DJ. Proteins placed by automatic annotation (unreviewed entries).

Sub-pathway: GDP-alpha-D-mannose from alpha-D-mannose 1-phosphate (GTP route)
Step 1 of 1: mannose-1-phosphate guanylyltransferase (EC 2.7.7.13); mannose-6-phosphate isomerase (EC 5.3.1.8). Genes: algA (Avin_10860, C1DP85)
  alpha-D-mannose 1-phosphate + GTP + H(+) = GDP-alpha-D-mannose + diphosphate [RHEA:15229]
  D-mannose 6-phosphate = D-fructose 6-phosphate [RHEA:12356]

Pathway: GDP-alpha-D-mannose biosynthesis (nucleotide-sugar biosynthesis) in Azotobacter vinelandii DJ.
